Phosphatidylethanolamine biosynthesis in Lentzea aerocolonigenes

Class: Phospholipid metabolism. Proteins placed by automatic annotation (unreviewed entries).

Sub-pathway: phosphatidylethanolamine from CDP-diacylglycerol
Step 2 of 2: phosphatidylserine decarboxylase (EC 4.1.1.65). Genes: psd (UK23_11880, A0A0F0H7A2)
  a 1,2-diacyl-sn-glycero-3-phospho-L-serine + H(+) = a 1,2-diacyl-sn-glycero-3-phosphoethanolamine + CO2 [RHEA:20828]
